Organism: Zea mays
Source: MapMan bin assignment (PLAZA 5.0)

Genes assigned to this bin (2):
- LOC100193941 (FKBP12-interacting protein of 37 kDa)
- LOC100382461 (uncharacterized LOC100382461)

MapMan bin: RNA processing > RNA modification > mRNA methylation > adenosine N6-methylation > adenosine N6-methyltransferase complex > regulatory component FIP37
Identifier: 16.5.8.1.1.3
Parent bin: RNA processing > RNA modification > mRNA methylation > adenosine N6-methylation > adenosine N6-methyltransferase complex
